Organism: Parablautia intestinalis. Proteins placed by automatic annotation (unreviewed entries).

Other members. Genes: D7V94_19805 (A0A3A9AKX4), D7V94_13030 (A0A3A9AT37)

Pathway: tricarboxylic acid cycle (carbohydrate metabolism) in Parablautia intestinalis.
